Fructose and mannose metabolism - Corynebacterium atrinae
KEGG pathway catr00051
Organism: Corynebacterium atrinae (Prokaryotes > Bacteria > Actinomycetota > Corynebacterium)
The steps and any description are KEGG's general ones. This genome's genes are matched to them by orthology.
Class: Metabolism > Carbohydrate metabolism

[GDP-Man biosynthesis, Fru-6P => GDP-Man (module M01000, complete in this genome)]
(1) D-Fructose 6-phosphate <=> D-Mannose 6-phosphate. D-Mannose 6-phosphate <=> D-Fructose 6-phosphate (R00772, EC 5.3.1.8). Catalysed by mannose-6-phosphate isomerase: manA (CATRI_02955).
(2) D-Mannose 6-phosphate <=> D-Mannose 1-phosphate (R01818, EC 5.4.2.8). Catalysed by phosphomannomutase: algC (CATRI_02945), CATRI_08285.
(3) D-Mannose 1-phosphate => GDP-mannose. GTP + D-Mannose 1-phosphate <=> Diphosphate + GDP-mannose (R00885, EC 2.7.7.13). Catalysed by mannose-1-phosphate guanylyltransferase: hddC (CATRI_02925).

[Further reactions]
- D-Fructose 6-phosphate => D-Fructose 1,6-bisphosphate. ATP + D-Fructose 6-phosphate <=> ADP + D-Fructose 1,6-bisphosphate (R00756, EC 2.7.1.11). Catalysed by ATP-dependent phosphofructokinase / diphosphate-dependent phosphofructokinase: pfkA (CATRI_05485).
- D-Fructose 1,6-bisphosphate => D-Fructose 6-phosphate. D-Fructose 1,6-bisphosphate + H2O <=> D-Fructose 6-phosphate + Orthophosphate (R00762, EC 3.1.3.11). Catalysed by fructose-1,6-bisphosphatase II: glpX (CATRI_04240).
- D-Fructose 6-phosphate <=> D-Fructose 1,6-bisphosphate. Diphosphate + D-Fructose 6-phosphate <=> Orthophosphate + D-Fructose 1,6-bisphosphate (R00764, EC 2.7.1.90). Catalysed by ATP-dependent phosphofructokinase / diphosphate-dependent phosphofructokinase: pfkA.
- D-Fructose 1,6-bisphosphate <=> D-Glyceraldehyde 3-phosphate. D-Fructose 1,6-bisphosphate <=> Glycerone phosphate + D-Glyceraldehyde 3-phosphate (R01068, EC 4.1.2.13). Catalysed by fructose-bisphosphate aldolase, class II: fba (CATRI_11825).
- D-Glyceraldehyde 3-phosphate <=> Glycerone phosphate (R01015, EC 5.3.1.1). Catalysed by triosephosphate isomerase (TIM): tpiA (CATRI_06890).
- D-Fructose 1-phosphate <=> Glycerone phosphate + D-Glyceraldehyde (R02568, EC 4.1.2.13). Catalysed by fructose-bisphosphate aldolase, class II: fba.
- D-Fructose 1-phosphate => D-Fructose 1,6-bisphosphate. ATP + D-Fructose 1-phosphate <=> ADP + D-Fructose 1,6-bisphosphate (R13203, EC 2.7.1.56). Catalysed by 1-phosphofructokinase: pfkB (CATRI_07660).
- D-Fructose => D-Fructose 1-phosphate. Protein N(pi)-phospho-L-histidine + D-Fructose <=> Protein histidine + D-Fructose 1-phosphate (R03232, EC 2.7.1.202). Catalysed by fructose PTS system EIIBC or EIIC component: fruA (CATRI_07665).
- D-Allose 6-phosphate <=> D-Allulose 6-phosphate (R09030, EC 5.3.1.6). Catalysed by ribose 5-phosphate isomerase B: rpiB (CATRI_09910).
- D-Mannitol 1-phosphate <=> Mannitol. D-Mannitol 1-phosphate + H2O <=> Mannitol + Orthophosphate (R02167, EC 3.1.3.22). Catalysed by mannitol-1-/sugar-/sorbitol-6-phosphatase: yfbT (CATRI_05840).

[Modules complete in this genome]
- GDP-Man biosynthesis, Fru-6P => GDP-Man (M01000)
